One subsystem of EMBL GEMs Spiroplasma cantharicola CC 1, a genome-scale metabolic model of Spiroplasma cantharicola CC 1: 6 reactions and 4 genes.
The model file names no subsystems; reactions are grouped by the subsystem or pathway that their identifiers have in BiGG, VMH, KEGG or MetaCyc, so a group may be only a fragment of its pathway.

1. Aldehyde dehydrogenase  propanal  NAD
   H2O + NAD+ + Propanal => 2 H+ + NADH + Propionate (n-C3:0)  (cytosol)
   Genes: WP_053946446.1

2. Arabinose reductase, EC 1.1.1.2, 1.1.1.21
   L-Arabinose + H+ + NADPH <=> NADP+ + L Arabinitol  (cytosol)
   Genes: WP_053946310.1

3. Beta glucosidase  cellobiose, EC 3.2.1.21, 3.2.1.74
   H2O + Cellobiose => 2 D-Glucose  (extracellular space)
   Genes: WP_053946237.1

4. Beta glucosidase  methyl alpha D glucoside, EC 3.2.1.21
   H2O + Alpha Methyl D glucoside => D-Glucose + Methanol  (extracellular space)
   Genes: WP_053946237.1

5. Beta glucosidase, EC 3.2.1.21
   H2O + Beta Methylglucoside => D-Glucose + Methanol  (extracellular space)
   Genes: WP_053946237.1

6. Salicin 6 phosphate glucohydrolase, EC 3.2.1.86
   H2O + Salicin 6-phosphate => D-Glucose 6-phosphate + 2 Hydroxymethyl phenol  (cytosol)
   Genes: WP_053946232.1

Genes: WP_053946446.1, WP_053946310.1, WP_053946237.1, WP_053946232.1

Subsystem: Carbohydrates and related molecules